Path2Models BMID000000140474: Polyketide sugar unit biosynthesis
Organism: Caldicellulosiruptor hydrothermalis (strain DSM 18901 / VKM B-2411 / 108)
4 reactions and 3 genes.
The model assigns no subsystems; reactions are grouped by the KEGG pathway of their KEGG reaction, so a group may be only a fragment of its pathway. Arrows are two-way because the pipeline did not curate directions.

1. dTDP-4-dehydro-6-deoxy-D-glucose 3,5-epimerase, EC 5.1.3.13
   dTDP-4-dehydro-6-deoxy-L-mannose(2-) <=> dTDP-4-dehydro-6-deoxy-alpha-D-glucose  (intracellular)
   Genes: Calhy_1093 or MetaCyc_GHA8_1126_MONOMER

2. dTDPglucose 4,6-hydro-lyase, EC 4.2.1.46
   H2O + dTDP-4-dehydro-6-deoxy-alpha-D-glucose <=> dTDP-alpha-D-glucose  (intracellular)
   Genes: MetaCyc_GHA8_1630_MONOMER

3. dTTP:alpha-D-glucose-1-phosphate thymidylyltransferase, EC 2.7.7.24, 2.7.7.33
   H(+) + diphosphate(3-) + dTDP-alpha-D-glucose <=> H(+) + dTTP(3-) + alpha-D-glucose 1-phosphate(2-)  (intracellular)

4. dTDP-6-deoxy-L-talose:NADP+ 4-oxidoreductase, EC 1.1.1.133, 1.1.1.134
   H(+) + dTDP-4-dehydro-6-deoxy-L-mannose(2-) + NADPH <=> NADP(+) + dTDP-6-deoxy-beta-L-mannose  (intracellular)